One subsystem of Gut microbiome atlas model msp_1548, a genome-scale metabolic model of unclassified Fournierella (metagenomic species pangenome msp_1548): 6 reactions.
The model file names no subsystems; reactions are grouped by the subsystem or pathway that their identifiers have in BiGG, VMH, KEGG or MetaCyc, so a group may be only a fragment of its pathway.

- H+ + Oxalosuccinate => CO2 + 2-Oxoglutarate in the cytosol. Oxalosuccinate:NADP+ oxidoreductase (decarboxylating) (EC 1.1.1.42), no gene assigned.
- ATP + Pyruvate + H2CO3 <=> ADP + Phosphate + Oxaloacetate + H+ in the cytosol. Pyruvate:carbon-dioxide ligase (ADP-forming) (EC 6.4.1.1), no gene assigned.
- H2O + Acetyl-CoA + Oxaloacetate => CoA + H+ + Citrate in the cytosol. Citrate oxaloacetate-lyase ((pro-3S)-CH2COO- -> acetyl-CoA) (EC 2.3.3.1, 2.3.3.3, 4.1.3.7), no gene assigned.
- L-Malate <=> H2O + Fumarate in the cytosol. (S)-Malate hydro-lyase (EC 4.2.1.2), no gene assigned.
- Succinate + Q <=> Fumarate + QH2 in the cytosol. Succinate:ubiquinone oxidoreductase (EC 1.3.5.1), no gene assigned.
- NADPH + H+ + Oxalosuccinate => NADP + Isocitrate in the cytosol. Isocitrate:NADP+ oxidoreductase (decarboxylating) (EC 1.1.1.42), no gene assigned.

Subsystem: Citrate cycle (TCA cycle)